EMBL GEMs Maribacter antarcticus DSM 21422: Murein Recycling
Organism: Maribacter antarcticus DSM 21422
30 reactions and 17 genes.
The model file names no subsystems; reactions are grouped by the subsystem or pathway that their identifiers have in BiGG, VMH, KEGG or MetaCyc, so a group may be only a fragment of its pathway.

1. D-alanine-D-alanine dipeptidase, EC 3.4.13.22
   D-Alanyl-D-alanine + H2O -> 2 D-Alanine  (cytosol)
   Genes: WP_027075508.1

2. D alanine D alanine dipeptidase, EC 3.4.13.22
   D-Alanyl-D-alanine + H2O -> 2 D-Alanine  (periplasm)

3. L-alanyl-gamma-glutamate epimerase, EC 5.1.1.20
   L-alanine-D-glutamate <-> L-alanine-L-glutamate  (cytosol)
   Genes: WP_027075518.1

4. L-alanyl-gamma-L-glutamate peptidase, EC 3.4.13.18
   L-alanine-L-glutamate + H2O -> L-Alanine + L-Glutamate  (cytosol)
   Genes: WP_027077883.1

5. Murein D,D-endopeptidase (murein5px4p) (periplasm)
   H2O + Two disacharide linked murein units, pentapeptide crosslinked tetrapeptide (A2pm->D-ala) (middle of chain) -> Two linked disacharide pentapeptide and tetrapeptide murein units (uncrosslinked, middle of chain)  (periplasm)
   Genes: WP_027075536.1

6. Murein D,D-endopeptidase (murein4px4px4p) (periplasm)
   H2O + Three disacharide linked murein units (tetrapeptide crosslinked tetrapeptide (A2pm->D-ala) & tetrapeptide corsslinked tetrapeptide (A2pm->D-ala)) (middle of chain) -> Three disacharide linked murein units (tetrapeptide crosslinked tetrapeptide (A2pm->D-ala), one uncrosslinked tetrapaptide) (middle of chain)  (periplasm)
   Genes: WP_027075536.1

7. Murein lytic transglycosylase (murein4px4p4p) (periplasm)
   Three disacharide linked murein units (tetrapeptide crosslinked tetrapeptide (A2pm->D-ala), one uncrosslinked tetrapaptide) (middle of chain) -> N-Acetyl-D-glucosamine(anhydrous)N-Acetylmuramyl-tetrapeptide + Two disacharide linked murein units, tetrapeptide corsslinked tetrapeptide (A2pm->D-ala) (middle of chain)  (periplasm)
   Genes: WP_027076537.1 or WP_036194898.1

8. N-Acetyl-D-glucosamine(anhydrous)N-Acetylmuramyl-tetrapeptide amidase (periplasm)
   N-Acetyl-D-glucosamine(anhydrous)N-Acetylmuramyl-tetrapeptide + H2O -> L-alanine-D-glutamate-meso-2,6-diaminoheptanedioate-D-alanine + N-Acetyl-D-glucosamine(anhydrous)N-Acetylmuramic acid  (periplasm)
   Genes: WP_027077539.1

9. Tetrapeptide (LalaDgluMdapDala) transport via ABC system (periplasm)
   ATP [cytosol] + H2O [cytosol] + L-alanine-D-glutamate-meso-2,6-diaminoheptanedioate-D-alanine [periplasm] -> L-alanine-D-glutamate-meso-2,6-diaminoheptanedioate-D-alanine [cytosol] + ADP [cytosol] + H+ [cytosol] + Phosphate [cytosol]

10. Tetrapeptide L,D-carboxypeptidase
   L-alanine-D-glutamate-meso-2,6-diaminoheptanedioate-D-alanine + H2O -> L-alanine-D-glutamate-meso-2,6-diaminoheptanedioate + D-Alanine  (cytosol)
   Genes: WP_084273510.1

11. UDP-N-acetylmuramate:L-alanyl-gamma-D-glutamyl-meso-diaminopimelate ligase
   L-alanine-D-glutamate-meso-2,6-diaminoheptanedioate + ATP + UDP-N-acetylmuramate -> ADP + H+ + Phosphate + UDP-N-acetylmuramoyl-L-alanyl-D-gamma-glutamyl-meso-2,6-diaminopimelate  (cytosol)
   Genes: WP_027078330.1

12. UDP-N-acetylmuramate:L-alanyl-gamma-D-glutamyl-meso-diaminopimelate-D-alanine ligase
   L-alanine-D-glutamate-meso-2,6-diaminoheptanedioate-D-alanine + ATP + UDP-N-acetylmuramate -> ADP + H+ + Phosphate + UDP-N-acetylmuramoyl-L-alanyl-D-gamma-glutamyl-meso-2,6-diaminopimelate-D-alanine  (cytosol)
   Genes: WP_027078330.1

13. UDP-N-acetylmuramoyl-L-alanyl-D-gamma-glutamyl-meso-2,6-diaminopimelate-D-alanine L,D-carboxypeptidase
   H2O + UDP-N-acetylmuramoyl-L-alanyl-D-gamma-glutamyl-meso-2,6-diaminopimelate-D-alanine -> D-Alanine + UDP-N-acetylmuramoyl-L-alanyl-D-gamma-glutamyl-meso-2,6-diaminopimelate  (cytosol)
   Genes: WP_084273510.1

14. GlcNAc-anhMurNAc transport in via proton symport (periplasm)
   N-Acetyl-D-glucosamine(anhydrous)N-Acetylmuramic acid [periplasm] + H+ [periplasm] -> N-Acetyl-D-glucosamine(anhydrous)N-Acetylmuramic acid [cytosol] + H+ [cytosol]
   Genes: WP_027077856.1

15. N-Acetyl-D-glucosamine(anhydrous)N-Acetylmuramyl beta -1,4-N-acetylglucosaminidase
   N-Acetyl-D-glucosamine(anhydrous)N-Acetylmuramic acid + H2O -> N-Acetyl-D-glucosamine + 1,6-anhydrous-N-Acetylmuramate  (cytosol)
   Genes: WP_036196154.1

16. N-acetylglucosamine kinase, EC 2.7.1.59
   N-Acetyl-D-glucosamine + ATP -> N-Acetyl-D-glucosamine 6-phosphate + ADP + H+  (cytosol)

17. 1,6-anhydrous-N-Acetylmuramate kinase
   1,6-anhydrous-N-Acetylmuramate + ATP + H2O -> N-acetylmuramate 6-phosphate + ADP + H+  (cytosol)
   Genes: WP_027077858.1

18. GlcNAc-anhMurNAc tetrapeptide transport in via proton symport (periplasm)
   N-Acetyl-D-glucosamine(anhydrous)N-Acetylmuramyl-tetrapeptide [periplasm] + H+ [periplasm] -> N-Acetyl-D-glucosamine(anhydrous)N-Acetylmuramyl-tetrapeptide [cytosol] + H+ [cytosol]
   Genes: WP_027077856.1

19. N-Acetyl-D-glucosamine(anhydrous)N-Acetylmuramyl-tetrapeptide L,D-carboxypeptidase
   N-Acetyl-D-glucosamine(anhydrous)N-Acetylmuramyl-tetrapeptide + H2O -> D-Alanine + N-Acetyl-D-glucosamine(anhydrous)N-Acetylmuramyl-tripeptide  (cytosol)
   Genes: WP_084273510.1

20. N-Acetyl-D-glucosamine(anhydrous)N-Acetylmuramyl-tripeptide beta -1,4-N-acetylglucosaminidase
   N-Acetyl-D-glucosamine(anhydrous)N-Acetylmuramyl-tripeptide + H2O -> N-Acetyl-D-glucosamine + 1,6-anhydrous-N-Acetylmuramyl-tripeptide  (cytosol)
   Genes: WP_036196154.1

21. Anhydrous-N-Acetylmuramyl-tripeptide amidase
   1,6-anhydrous-N-Acetylmuramyl-tripeptide + H2O -> L-alanine-D-glutamate-meso-2,6-diaminoheptanedioate + 1,6-anhydrous-N-Acetylmuramate  (cytosol)

22. N-Acetyl-D-glucosamine(anhydrous)N-Acetylmuramyl-tetrapeptide beta -1,4-N-acetylglucosaminidase
   N-Acetyl-D-glucosamine(anhydrous)N-Acetylmuramyl-tetrapeptide + H2O -> N-Acetyl-D-glucosamine + 1,6-anhydrous-N-Acetylmuramyl-tetrapeptide  (cytosol)
   Genes: WP_036196154.1

23. Anhydrous-N-Acetylmuramyl-tetrapeptide L,D-carboxypeptidase
   1,6-anhydrous-N-Acetylmuramyl-tetrapeptide + H2O -> D-Alanine + 1,6-anhydrous-N-Acetylmuramyl-tripeptide  (cytosol)
   Genes: WP_084273510.1

24. Murein D,D-endopeptidase (murein4px4p) (periplasm)
   H2O + Two disacharide linked murein units, tetrapeptide corsslinked tetrapeptide (A2pm->D-ala) (middle of chain) -> Two linked disacharide tetrapeptide murein units (uncrosslinked, middle of chain)  (periplasm)
   Genes: WP_027075536.1

25. Murein lytic transglycosylase (murein4p4p) (periplasm)
   Two linked disacharide tetrapeptide murein units (uncrosslinked, middle of chain) -> 2 N-Acetyl-D-glucosamine(anhydrous)N-Acetylmuramyl-tetrapeptide  (periplasm)
   Genes: WP_027076537.1 or WP_036194898.1

26. Murein L,D-endopeptidase (murein3px3p) (periplasm)
   H2O + Two disacharide linked murein units, tripeptide crosslinked tripeptide (A2pm->A2pm) (middle of chain) -> Two linked disacharide tripeptide murein units (uncrosslinked, middle of chain)  (periplasm)
   Genes: WP_027075387.1 or WP_027076229.1 or WP_027076598.1 or WP_027077682.1 or WP_027078286.1

27. Murein lytic transglycosylase (murein3p3p) (periplasm)
   Two linked disacharide tripeptide murein units (uncrosslinked, middle of chain) -> 2 N-Acetyl-D-glucosamine(anhydrous)N-Acetylmuramyl-tripeptide  (periplasm)
   Genes: WP_027076537.1 or WP_036194898.1

28. GlcNAc-anhMurNAc tripeptide transport in via proton symport (periplasm)
   N-Acetyl-D-glucosamine(anhydrous)N-Acetylmuramyl-tripeptide [periplasm] + H+ [periplasm] -> N-Acetyl-D-glucosamine(anhydrous)N-Acetylmuramyl-tripeptide [cytosol] + H+ [cytosol]
   Genes: WP_027077856.1

29. Murein L,D-endopeptidase (murein5px3p) (periplasm)
   H2O + Two disacharide linked murein units, pentapeptide corsslinked tripeptide (A2pm->A2pm) (middle of chain) -> Two linked disacharide pentapeptide and tripeptide murein units (uncrosslinked, middle of chain)  (periplasm)
   Genes: WP_027075387.1 or WP_027076229.1 or WP_027076598.1 or WP_027077682.1 or WP_027078286.1

30. Murein lytic transglycosylase (murein4p3p) (periplasm)
   Two linked disacharide tetrapeptide and tripeptide murein units (uncrosslinked, middle of chain) -> N-Acetyl-D-glucosamine(anhydrous)N-Acetylmuramyl-tripeptide + N-Acetyl-D-glucosamine(anhydrous)N-Acetylmuramyl-tetrapeptide  (periplasm)
   Genes: WP_027076537.1 or WP_036194898.1